# Biosynthesis of various plant secondary metabolites - Oscillatoria nigro-viridis
KEGG pathway oni00999
Organism: Oscillatoria nigro-viridis (Prokaryotes > Bacteria > Cyanobacteriota > Phormidium)
Genes are placed on KEGG's reference pathway by orthology. The organism may not use every step.
Class: Metabolism > Biosynthesis of other secondary metabolites

[Reactions]
  L-Methionine => S-Adenosyl-L-methionine. Orthophosphate + Diphosphate + S-Adenosyl-L-methionine <=> ATP + L-Methionine + H2O (R00177, EC 2.5.1.6). Catalysed by S-adenosylmethionine synthetase: Osc7112_2210.
  cis-beta-D-Glucosyl-2-hydroxycinnamate => cis-2-Hydroxycinnamate. cis-beta-D-Glucosyl-2-hydroxycinnamate + H2O <=> cis-2-Hydroxycinnamate + D-Glucose (R04998, EC 3.2.1.21). Catalysed by beta-glucosidase: Osc7112_5212.
